L-glutamate biosynthesis II

Organism: Panicum hallii
Source: PhalliiCyc enzyme list, placed on PMN pathways by enzyme name (computationally predicted pathway/genome database)

Steps:
1. NAD(P)H + 2-oxoglutarate + ammonium + H+ <=> NAD(P)+ + H2O + L-glutamate (EC 1.4.1.3; GLUTAMATE-DEHYDROGENASE-NADP+-RXN)
   enzyme: glutamate dehydrogenase, encoded by Pahal.7G238900, Pahal.9G055000, Pahal.5G281600

Genes (3): Pahal.7G238900, Pahal.9G055000, Pahal.5G281600

Identifier: GLUTAMATE-SYN2-PWY
Pathway class: L-glutamate Biosynthesis
Evidence in the reference record: computational

Summary (from the reference record of this pathway):
Summary from MetaCyc: Glutamate is biosynthesized in the mitochondrion from the tricarboxylic acid (TCA) cycle intermediate α-ketoglutarate. As shown in this pathway, glutamate dehydrogenase NAD(P)+ produces glutamate by reductive amination of α-ketoglutarate with ammonia. Glutamate is a precursor of proline, ornithine, arginine and glutamine. Other reactions of glutamate biosynthesis are also found. In bacteria, glutamate dehydrogenase and glutamate synthase are both involved in ammonia assimilation. Glutamate synthase (NADPH) (see pathway glutamate biosynthesis I) is widespread in bacteria and is utilized at low concentrations of ammonia. Glutamate dehydrogenase (NADP+) (see pathway glutamate biosynthesis III) does not appear to operate when ammonia is scarce. In fungi and plants, glutamate synthase (NADH) is also involved in ammonia assimilation (see pathway glutamate biosynthesis IV). Plants and cyanobacteria [PMID 10898944] can use a ferredoxin-dependent glutamate synthase (see pathway glutamate biosynthesis V).
